4-hydroxyphenylacetate degradation in Xenorhabdus szentirmaii DSM 16338

Class: Aromatic compound metabolism. Proteins placed by automatic annotation (unreviewed entries).

Sub-pathway: pyruvate and succinate semialdehyde from 4-hydroxyphenylacetate
Step 1 of 7: flavin reductase (NADH) (EC 1.5.1.36). Genes: hpaC (XSR1_260031, W1IWS0), hpaC (XSR1_340025, W1J2D9)
  a reduced flavin + NAD(+) = an oxidized flavin + NADH + 2 H(+) [RHEA:31303]
